LPS lipid A biosynthesis in Planococcus lenghuensis

Class: Bacterial outer membrane biogenesis. Proteins placed by automatic annotation (unreviewed entries).

Member: glucosamine-1-phosphate N-acetyltransferase (EC 2.3.1.157); UDP-N-acetylglucosamine diphosphorylase (EC 2.7.7.23). Genes: glmU (B0X71_00235, A0A1Q2KUB2)
  alpha-D-glucosamine 1-phosphate + acetyl-CoA = N-acetyl-alpha-D-glucosamine 1-phosphate + CoA + H(+) [RHEA:13725]
  N-acetyl-alpha-D-glucosamine 1-phosphate + UTP + H(+) = UDP-N-acetyl-alpha-D-glucosamine + diphosphate [RHEA:13509]
